Organism: Triticum turgidum
Source: MapMan bin assignment (PLAZA 5.0)

Genes assigned to this bin (3):
- TRITD4Av1G226740
- TRITD4Bv1G180050
- TRITD7Bv1G221210

MapMan bin: Nucleotide metabolism > purines > ribonucleotide (RN) anabolism > glycinamide RN synthetase (GARS)
Identifier: 6.1.1.2
Parent bin: Nucleotide metabolism > purines > ribonucleotide (RN) anabolism
